Organism: Solanum tuberosum
Source: MapMan bin assignment (Mercator4 v7, UniTato)

Genes assigned to this bin (1):
- Soltu.DM.04G010380

MapMan bin: 27 > 6 > 2 > 2 > 1
Identifier: 27.6.2.2.1
Parent bin: Multi-process regulation > phosphoinositide signalling > phosphoinositide homeostasis > phosphatidylinositol 3-phosphate homeostasis
